# beta-Alanine metabolism - Bombus affinis (rusty patched bumble bee)
KEGG pathway baff00410
Organism: Bombus affinis (rusty patched bumble bee) (Eukaryotes > Animals > Insects > Hymenoptera)
Projected from a reference pathway through KEGG orthologs, so not all of it need apply to this organism.
Class: Metabolism > Metabolism of other amino acids

## Malonate semialdehyde pathway, propanoyl-CoA => acetyl-CoA (module M00013, complete in this genome)
1) Propanoyl-CoA <=> Propenoyl-CoA. Electron-transferring flavoprotein + Propanoyl-CoA <=> Reduced electron-transferring flavoprotein + Propenoyl-CoA (R04432, EC 1.3.8.1). Catalysed by butyryl-CoA dehydrogenase: Arc42 (126918613). Alternatively: Propanoyl-CoA + Oxygen <=> Propenoyl-CoA + Hydrogen peroxide (R12356, EC 1.3.3.6). Catalysed by acyl-CoA oxidase: 126920149, 126923801, 126923802, 126923803, 126924496.
2) Propenoyl-CoA <=> 3-Hydroxypropionyl-CoA. 3-Hydroxypropionyl-CoA <=> Propenoyl-CoA + H2O (R03045, EC 4.2.1.17). Catalysed by enoyl-CoA hydratase: Echs1 (126925697); enoyl-CoA hydratase / long-chain 3-hydroxyacyl-CoA dehydrogenase: Mtpalpha (126917315).
3) 3-Hydroxypropionyl-CoA <=> 3-Hydroxypropanoate. 3-Hydroxypropanoate + CoA <=> 3-Hydroxypropionyl-CoA + H2O (R03158, EC 3.1.2.4). Catalysed by 3-hydroxyisobutyryl-CoA hydrolase: Hibch (126924024).
4) 3-Hydroxypropanoate <=> 3-Oxopropanoate. 3-Hydroxypropanoate + NAD+ <=> 3-Oxopropanoate + NADH + H+ (R01608, EC 1.1.1.59). Catalysed by 3-hydroxyisobutyrate/3-hydroxypropionate dehydrogenase: 126919437.
5) 3-Oxopropanoate => Acetyl-CoA. 3-Oxopropanoate + CoA + NAD+ <=> Acetyl-CoA + CO2 + NADH + H+ (R00705, EC 1.2.1.18, 1.2.1.27). Catalysed by malonate-semialdehyde dehydrogenase (acetylating) / methylmalonate-semialdehyde dehydrogenase: 126922821. Alternatively: 3-Oxopropanoate + CoA + NADP+ <=> Acetyl-CoA + CO2 + NADPH + H+ (R00706, EC 1.2.1.18). Catalysed by malonate-semialdehyde dehydrogenase (acetylating) / methylmalonate-semialdehyde dehydrogenase: 126922821.

## Pyrimidine degradation, uracil => beta-alanine, thymine => 3-aminoisobutanoate (module M00046, complete in this genome)
1) Uracil <=> 5,6-Dihydrouracil. 5,6-Dihydrouracil + NADP+ <=> Uracil + NADPH + H+ (R00978, EC 1.3.1.2). Catalysed by dihydropyrimidine dehydrogenase (NADP+): su(r) (126928671).
2) 5,6-Dihydrouracil <=> 3-Ureidopropionate. 5,6-Dihydrouracil + H2O <=> 3-Ureidopropionate (R02269, EC 3.5.2.2). Catalysed by dihydropyrimidinase: CRMP (126918198).
3) 3-Ureidopropionate <=> beta-Alanine. 3-Ureidopropionate + H2O <=> beta-Alanine + CO2 + Ammonia (R00905, EC 3.5.1.6). Catalysed by beta-ureidopropionase: pyd3 (126925318).
4) New starting compound: Thymine => (R)-5,6-Dihydrothymine. (R)-5,6-Dihydrothymine + NADP+ <=> Thymine + NADPH + H+ (R01415, EC 1.3.1.2). Catalysed by dihydropyrimidine dehydrogenase (NADP+): su(r).
5) (R)-5,6-Dihydrothymine => (R)-3-Ureidoisobutyrate. (R)-5,6-Dihydrothymine + H2O <=> (R)-3-Ureidoisobutyrate (R03055, EC 3.5.2.2). Catalysed by dihydropyrimidinase: CRMP.
6) (R)-3-Ureidoisobutyrate => (R)-3-Amino-2-methylpropanoate. (R)-3-Ureidoisobutyrate + H2O <=> (R)-3-Amino-2-methylpropanoate + CO2 + Ammonia (R04666, EC 3.5.1.6). Catalysed by beta-ureidopropionase: pyd3.

## Further reactions
- beta-Alanine <=> 3-Oxopropanoate. beta-Alanine + 2-Oxoglutarate <=> 3-Oxopropanoate + L-Glutamate (R00908, EC 2.6.1.19). Catalysed by 4-aminobutyrate aminotransferase / (S)-3-amino-2-methylpropionate transaminase: 126916573, Gabat (126920339).
- Carnosine => beta-Alanine + L-Histidine. Carnosine + H2O <=> beta-Alanine + L-Histidine (R01166, EC 3.4.13.18). Catalysed by cytosolic nonspecific dipeptidase: Cndp2 (126916108).
- L-Aspartate => beta-Alanine. L-Aspartate <=> beta-Alanine + CO2 (R00489, EC 4.1.1.11, 4.1.1.15). Catalysed by glutamate decarboxylase: Gad1 (126922557); sulfinoalanine decarboxylase / aspartate 1-decarboxylase: 126921668, 126924576, black (126925503).
- Malonyl-CoA => Acetyl-CoA. Malonyl-CoA <=> Acetyl-CoA + CO2 (R00233, EC 4.1.1.9). Catalysed by malonyl-CoA decarboxylase: 126917804.
- Spermine => Spermidine + 3-Aminopropanal. Spermine + Oxygen + H2O <=> Spermidine + 3-Aminopropanal + Hydrogen peroxide (R09076, EC 1.5.3.16). Catalysed by spermine oxidase: 126921285.
- 3-Aminopropanal => beta-Alanine. 3-Aminopropanal + NAD+ + H2O <=> beta-Alanine + NADH + H+ (R00904, EC 1.2.1.3, 1.2.1.5). Catalysed by aldehyde dehydrogenase (NAD+): Aldh (126925020), 126926608; aldehyde dehydrogenase (NAD(P)+): Aldh-III (126920200); aldehyde dehydrogenase family 7 member A1: Aldh7A1 (126920435).
- 4-Aminobutyraldehyde => 4-Aminobutanoate. 4-Aminobutyraldehyde + NAD+ + H2O <=> 4-Aminobutanoate + NADH + H+ (R02549, EC 1.2.1.3). Catalysed by aldehyde dehydrogenase (NAD+): Aldh, 126926608; aldehyde dehydrogenase family 7 member A1: Aldh7A1.

## Modules complete in this genome
- Pyrimidine degradation, uracil => beta-alanine, thymine => 3-aminoisobutanoate (M00046)
- Malonate semialdehyde pathway, propanoyl-CoA => acetyl-CoA (M00013)
